MapMan bin: Protein modification > phosphorylation > protein serine/threonine phosphatase superfamily > PPP Fe-Zn-dependent phosphatase families > PP1-class phosphatase complex > regulatory component PP1R
Species: Manihot esculenta
Database: MapMan bin assignment (MapMan store resource 540)
Identifier: 18.4.25.1.1.2
Parent bin: Protein modification > phosphorylation > protein serine/threonine phosphatase superfamily > PPP Fe-Zn-dependent phosphatase families > PP1-class phosphatase complex

Genes assigned to this bin (1):
- LOC110602828 (protein phosphatase 1 regulatory inhibitor subunit PPP1R7 homolog)
